Organism: Brassica rapa. Proteins placed by automatic annotation (unreviewed entries).

Sub-pathway: (S)-lactate from pyruvate
Step 1 of 1: L-lactate dehydrogenase (EC 1.1.1.27). Genes: Bra012671 (A0A398AAN2), Bra026240 (A0A3P5Z6C3)
  (S)-lactate + NAD(+) = pyruvate + NADH + H(+) [RHEA:23444]

Not placed at a step:
Other members. Genes: BRAPAZ1V2_A01P20370.2 (A0A8D9GXA3), BRAPAZ1V2_A03P50760.2 (A0A8D9LR48)

Pathway: pyruvate fermentation to lactate (fermentation) in Brassica rapa.
